Pathway: Pentose phosphate pathway - Paenibacillus ihbetae
KEGG pathway pib00030
Organism: Paenibacillus ihbetae (Prokaryotes > Bacteria > Bacilli > Paenibacillus)
Derived from the reference map by orthology, which does not show that the pathway is active here.
Class: Metabolism > Carbohydrate metabolism

The pentose phosphate pathway is a process of glucose turnover that produces NADPH as reducing equivalents and pentoses as essential parts of nucleotides. There are two different phases in the pathway. One is irreversible oxidative phase in which glucose-6P is converted to ribulose-5P by oxidative decarboxylation, and NADPH is generated. The other is reversible non-oxidative phase in which phosphorylated sugars are interconverted to generate xylulose-5P, ribulose-5P, and ribose-5P. Phosphoribosyl pyrophosphate (PRPP) formed from ribose-5P is an activated compound used in the biosynthesis of histidine and purine/pyrimidine nucleotides. This pathway map also shows the Entner-Doudoroff pathway where 6-P-gluconate is dehydrated and then cleaved into pyruvate and glyceraldehyde-3P.

## Pentose phosphate pathway, oxidative phase, glucose-6P => ribulose-5P (module M00006, complete in this genome)
1. beta-D-Glucose 6-phosphate => D-Glucono-1,5-lactone 6-phosphate. beta-D-Glucose 6-phosphate + NADP+ <=> D-Glucono-1,5-lactone 6-phosphate + NADPH + H+ (R02736, EC 1.1.1.363, 1.1.1.49). Catalysed by glucose-6-phosphate 1-dehydrogenase: BBD41_18630. Alternatively: beta-D-Glucose 6-phosphate + NAD+ <=> D-Glucono-1,5-lactone 6-phosphate + NADH + H+ (R10907, EC 1.1.1.363). Catalysed by glucose-6-phosphate 1-dehydrogenase: BBD41_18630.
2. D-Glucono-1,5-lactone 6-phosphate => 6-Phospho-D-gluconate. D-Glucono-1,5-lactone 6-phosphate + H2O <=> 6-Phospho-D-gluconate (R02035, EC 3.1.1.31). Catalysed by 6-phosphogluconolactonase: BBD41_11555, BBD41_25405.
3. 6-Phospho-D-gluconate => D-Ribulose 5-phosphate. 6-Phospho-D-gluconate + NADP+ <=> D-Ribulose 5-phosphate + CO2 + NADPH + H+ (R01528, EC 1.1.1.44). Catalysed by 6-phosphogluconate dehydrogenase: BBD41_05405, BBD41_14265. Alternatively: 6-Phospho-D-gluconate + NAD+ <=> D-Ribulose 5-phosphate + CO2 + NADH + H+ (R10221, EC 1.1.1.343). Catalysed by 6-phosphogluconate dehydrogenase: BBD41_05405, BBD41_14265.

## Formaldehyde assimilation, ribulose monophosphate pathway (module M00345, complete in this genome)
1. D-Ribulose 5-phosphate + Formaldehyde <=> D-arabino-Hex-3-ulose 6-phosphate (R05338, EC 4.1.2.43). Catalysed by 3-hexulose-6-phosphate synthase: BBD41_28040.
2. D-arabino-Hex-3-ulose 6-phosphate <=> D-Fructose 6-phosphate (R05339, EC 5.3.1.27). Catalysed by 6-phospho-3-hexuloisomerase: BBD41_28045.
3. D-Fructose 6-phosphate => D-Fructose 1,6-bisphosphate. ATP + D-Fructose 6-phosphate <=> ADP + D-Fructose 1,6-bisphosphate (R00756, EC 2.7.1.11). Catalysed by 6-phosphofructokinase 1: BBD41_22365.
4. D-Fructose 1,6-bisphosphate <=> D-Glyceraldehyde 3-phosphate. D-Fructose 1,6-bisphosphate <=> Glycerone phosphate + D-Glyceraldehyde 3-phosphate (R01068, EC 4.1.2.13). Catalysed by fructose-bisphosphate aldolase, class II: BBD41_13585.

## Pentose phosphate pathway (Pentose phosphate cycle) (module M00004, partly present)
1. beta-D-Glucose 6-phosphate => D-Glucono-1,5-lactone 6-phosphate. Reaction R02736 (BBD41_18630), as in step 1 of module M00006. Alternatively: Reaction R10907 (BBD41_18630), as in step 1 of module M00006.
2. D-Glucono-1,5-lactone 6-phosphate => 6-Phospho-D-gluconate. Reaction R02035 (BBD41_11555, BBD41_25405), as in step 2 of module M00006.
3. 6-Phospho-D-gluconate => D-Ribulose 5-phosphate. Reaction R01528 (BBD41_05405, BBD41_14265), as in step 3 of module M00006. Alternatively: Reaction R10221 (BBD41_05405, BBD41_14265), as in step 3 of module M00006.
4. D-Ribulose 5-phosphate <=> D-Xylulose 5-phosphate (R01529, EC 5.1.3.1). Catalysed by ribulose-phosphate 3-epimerase: BBD41_01070, BBD41_05150.
5. From the product of step 3: D-Ribulose 5-phosphate <=> D-Ribose 5-phosphate. D-Ribose 5-phosphate <=> D-Ribulose 5-phosphate (R01056, EC 5.3.1.6). Catalysed by ribose 5-phosphate isomerase A: BBD41_24175; ribose 5-phosphate isomerase B: BBD41_16335.
6. D-Ribose 5-phosphate + D-Xylulose 5-phosphate <=> Sedoheptulose 7-phosphate + D-Glyceraldehyde 3-phosphate. Sedoheptulose 7-phosphate + D-Glyceraldehyde 3-phosphate <=> D-Ribose 5-phosphate + D-Xylulose 5-phosphate (R01641, EC 2.2.1.1). Catalysed by transketolase: BBD41_19845.
7. Sedoheptulose 7-phosphate + D-Glyceraldehyde 3-phosphate <=> D-Erythrose 4-phosphate + D-Fructose 6-phosphate. Reaction R08575. No gene is listed for this step.
8. D-Erythrose 4-phosphate + D-Xylulose 5-phosphate <=> D-Fructose 6-phosphate + D-Glyceraldehyde 3-phosphate. D-Fructose 6-phosphate + D-Glyceraldehyde 3-phosphate <=> D-Erythrose 4-phosphate + D-Xylulose 5-phosphate (R01067, EC 2.2.1.1). Catalysed by transketolase: BBD41_19845.
9. D-Fructose 6-phosphate <=> alpha-D-Glucose 6-phosphate. alpha-D-Glucose 6-phosphate <=> D-Fructose 6-phosphate (R13199, EC 5.3.1.9). Catalysed by glucose-6-phosphate isomerase: BBD41_19860; glucose-6-phosphate isomerase, archaeal: BBD41_01810.
10. alpha-D-Glucose 6-phosphate <=> beta-D-Glucose 6-phosphate (R02739, EC 5.3.1.9). Catalysed by glucose-6-phosphate isomerase: BBD41_19860; glucose-6-phosphate isomerase, archaeal: BBD41_01810.

## Further reactions
  2-Dehydro-3-deoxy-6-phospho-D-gluconate <=> D-Glyceraldehyde 3-phosphate + Pyruvate (R05605, EC 4.1.2.14). Catalysed by 2-dehydro-3-deoxyphosphogluconate aldolase / (4S)-4-hydroxy-2-oxoglutarate aldolase: BBD41_18200, BBD41_20645.
  D-Ribose 5-phosphate <=> 5-Phospho-alpha-D-ribose 1-diphosphate. ATP + D-Ribose 5-phosphate <=> AMP + 5-Phospho-alpha-D-ribose 1-diphosphate (R01049, EC 2.7.6.1). Catalysed by ribose-phosphate pyrophosphokinase: BBD41_13380, BBD41_14055.
  2-Dehydro-3-deoxy-D-gluconate => 2-Dehydro-3-deoxy-6-phospho-D-gluconate. ATP + 2-Dehydro-3-deoxy-D-gluconate <=> ADP + 2-Dehydro-3-deoxy-6-phospho-D-gluconate (R01541, EC 2.7.1.45). Catalysed by 2-dehydro-3-deoxygluconokinase: BBD41_17175, BBD41_20650.
  D-Fructose 1,6-bisphosphate => D-Fructose 6-phosphate. D-Fructose 1,6-bisphosphate + H2O <=> D-Fructose 6-phosphate + Orthophosphate (R00762, EC 3.1.3.11). Catalysed by fructose-1,6-bisphosphatase II: BBD41_20595.
  alpha-D-Glucose 6-phosphate <=> beta-D-Fructose 6-phosphate (R02740, EC 5.3.1.9). Catalysed by glucose-6-phosphate isomerase: BBD41_19860; glucose-6-phosphate isomerase, archaeal: BBD41_01810.
  D-Gluconic acid => 6-Phospho-D-gluconate. ATP + D-Gluconic acid <=> ADP + 6-Phospho-D-gluconate (R01737, EC 2.7.1.12). Catalysed by gluconokinase: BBD41_14250.
  D-Gluconic acid => 2-Keto-D-gluconic acid. D-Gluconic acid + FAD <=> 2-Keto-D-gluconic acid + FADH2 (R01741, EC 1.1.99.3). Catalysed by gluconate 2-dehydrogenase alpha chain: BBD41_01910; gluconate 2-dehydrogenase gamma chain: BBD41_01915.
  D-Glucono-1,5-lactone => D-Gluconic acid. D-Glucono-1,5-lactone + H2O <=> D-Gluconic acid (R01519, EC 3.1.1.17). Catalysed by gluconolactonase: BBD41_00875.
  D-Ribose <=> D-Ribose 5-phosphate. ATP + D-Ribose <=> ADP + D-Ribose 5-phosphate (R01051, EC 2.7.1.15). Catalysed by ribokinase: BBD41_01065, BBD41_05045, BBD41_23950.
  alpha-D-Ribose 1-phosphate <=> D-Ribose 5-phosphate (R01057, EC 5.4.2.2, 5.4.2.7). Catalysed by phosphoglucomutase: BBD41_16465; phosphopentomutase: BBD41_17885, BBD41_28385; phosphomannomutase / phosphoglucomutase: BBD41_00460.
  beta-D-Glucose <=> D-Glucono-1,5-lactone. beta-D-Glucose + NAD+ <=> D-Glucono-1,5-lactone + NADH + H+ (R01520, EC 1.1.1.47). Catalysed by glucose 1-dehydrogenase: BBD41_21830.
  beta-D-Glucose <=> D-Glucono-1,5-lactone. beta-D-Glucose + NADP+ <=> D-Glucono-1,5-lactone + NADPH + H+ (R01521, EC 1.1.1.47). Catalysed by glucose 1-dehydrogenase: BBD41_21830.
  2-Deoxy-D-ribose 1-phosphate <=> 2-Deoxy-D-ribose 5-phosphate (R02749, EC 5.4.2.7). Catalysed by phosphopentomutase: BBD41_17885, BBD41_28385.
  2-Deoxy-D-ribose 5-phosphate <=> D-Glyceraldehyde 3-phosphate. 2-Deoxy-D-ribose 5-phosphate <=> D-Glyceraldehyde 3-phosphate + Acetaldehyde (R01066, EC 4.1.2.4). Catalysed by deoxyribose-phosphate aldolase: BBD41_17875.
  Deoxyribose <=> 2-Deoxy-D-ribose 5-phosphate. 2-Deoxy-D-ribose 5-phosphate + ADP <=> Deoxyribose + ATP (R02750, EC 2.7.1.15). Catalysed by ribokinase: BBD41_01065, BBD41_05045, BBD41_23950.

## Compounds on the reference map, across all species
Pyruvate; D-Glucose; D-Fructose 6-phosphate; D-Ribose 5-phosphate; D-Glyceraldehyde 3-phosphate; 5-Phospho-alpha-D-ribose 1-diphosphate; D-Ribose; 3-Phospho-D-glycerate; D-Glucono-1,5-lactone; D-Ribulose 5-phosphate; 2-Dehydro-3-deoxy-D-gluconate; beta-D-Glucose; D-Xylulose 5-phosphate; D-Gluconic acid; D-Glycerate; D-Erythrose 4-phosphate; 6-Phospho-D-gluconate; D-Fructose 1,6-bisphosphate; D-Glyceraldehyde; alpha-D-Ribose 1-phosphate; 2-Phospho-D-glycerate; alpha-D-Glucose 6-phosphate; 2-Deoxy-D-ribose 1-phosphate; 2-Deoxy-D-ribose 5-phosphate; D-Ribose 1,5-bisphosphate; beta-D-Glucose 6-phosphate; D-Ribulose 1,5-bisphosphate; 6-Phospho-2-dehydro-D-gluconate; D-Glucono-1,5-lactone 6-phosphate; Deoxyribose; Sedoheptulose; 2-Amino-2-deoxy-D-gluconate; 2-Dehydro-3-deoxy-6-phospho-D-gluconate; Sedoheptulose 7-phosphate; D-arabino-Hex-3-ulose 6-phosphate; 2-Keto-D-gluconic acid; D-Glucosaminate-6-phosphate

## Modules complete in this genome
  Formaldehyde assimilation, ribulose monophosphate pathway (M00345)
  PRPP biosynthesis, ribose-5P => PRPP (M00005)
  Pentose phosphate pathway, oxidative phase, glucose-6P => ribulose-5P (M00006)
  Galacturonate degradation, bacteria, galacturonate => pyruvate + glyceraldehyde-3P (M00631)
  Pentose phosphate pathway, archaea, fructose-6P => ribose-5P (M00580)

## Related pathways
  Glycolysis / Gluconeogenesis; Pentose and glucuronate interconversions; Galactose metabolism; Purine metabolism; Pyrimidine metabolism; Histidine metabolism; Glyoxylate and dicarboxylate metabolism; Vitamin B6 metabolism
